L-isoleucine biosynthesis in Limimaricola cinnabarinus

Class: Amino-acid biosynthesis. Proteins placed by automatic annotation (unreviewed entries).

Sub-pathway: 2-oxobutanoate from pyruvate
Step 1 of 3: (R)-citramalate synthase (EC 2.3.3.21). Genes: CJ301_01630 (A0A2G1MKC3)
  pyruvate + acetyl-CoA + H2O = (3R)-citramalate + CoA + H(+) [RHEA:19045]

Sub-pathway: L-isoleucine from 2-oxobutanoate
Step 1 of 4: acetolactate synthase (EC 2.2.1.6). Genes: CJ301_14725 (A0A2G1MDD0), CJ301_14730 (A0A2G1MDE7)
  2 pyruvate + H(+) = (2S)-2-acetolactate + CO2 [RHEA:25249]
Step 2 of 4: ketol-acid reductoisomerase (NADP(+)) (EC 1.1.1.86); ketol-acid reductoisomerase [NAD(P)(+)] (EC 1.1.1.383). Genes: ilvC (CJ301_03420, A0A2G1MJF4)
  (2R)-2,3-dihydroxy-3-methylbutanoate + NADP(+) = (2S)-2-acetolactate + NADPH + H(+) [RHEA:22068]
  (2R,3R)-2,3-dihydroxy-3-methylpentanoate + NADP(+) = (S)-2-ethyl-2-hydroxy-3-oxobutanoate + NADPH + H(+) [RHEA:13493]
Step 3 of 4: dihydroxy-acid dehydratase (EC 4.2.1.9). Genes: ilvD (CJ301_10945, A0A2G1MFI1)
  (2R)-2,3-dihydroxy-3-methylbutanoate = 3-methyl-2-oxobutanoate + H2O [RHEA:24809]
  (2R,3R)-2,3-dihydroxy-3-methylpentanoate = (S)-3-methyl-2-oxopentanoate + H2O [RHEA:27694]
Step 4 of 4: branched-chain-amino-acid transaminase (EC 2.6.1.42). Genes: ilvE (CJ301_14205, A0A2G1MDQ5)
  L-leucine + 2-oxoglutarate = 4-methyl-2-oxopentanoate + L-glutamate [RHEA:18321]
  L-valine + 2-oxoglutarate = 3-methyl-2-oxobutanoate + L-glutamate [RHEA:24813]
  L-isoleucine + 2-oxoglutarate = (S)-3-methyl-2-oxopentanoate + L-glutamate [RHEA:24801]
